# Protein biosynthesis > organelle machinery > plastidial ribosome > large ribosomal subunit proteome > component psRPL13

Organism: Brassica napus
Source: MapMan bin assignment (PLAZA 5.0)

Genes assigned to this bin (4):
- C02p35700
- A02p22280
- C06p52530
- A07p43900

Identifier: 17.7.2.1.11
Parent bin: Protein biosynthesis > organelle machinery > plastidial ribosome > large ribosomal subunit proteome
